Organism: Avicennia marina
Source: MapMan bin assignment (PLAZA 5.0)

Genes assigned to this bin (10):
MSTRG.7437, MSTRG.11846, MSTRG.23553, MSTRG.1296, MSTRG.24304, MSTRG.25147, MSTRG.5546, MSTRG.28223, MSTRG.16175, MSTRG.14975

MapMan bin: RNA biosynthesis > transcriptional regulation > transcription factor (BZR)
Identifier: 15.5.37
Parent bin: RNA biosynthesis > transcriptional regulation
